Organism: Zea mays
Source: MapMan bin assignment (PLAZA 5.0)

Ubiquitination complex adapter component DDB1 (2):
LOC100279448, LOC103635427

Component DDB2 (1):
- LOC100381699 (DNA damage-binding protein 2)

MapMan bin: DNA damage response > nucleotide excision repair (NER) > global genome nucleotide excision repair (GG-NER) > UV-damaged DNA-binding protein (UV-DDB) heterodimer
Identifier: 14.6.1.3
Parent bin: DNA damage response > nucleotide excision repair (NER) > global genome nucleotide excision repair (GG-NER)
Child terms with annotated genes: DNA damage response > nucleotide excision repair (NER) > global genome nucleotide excision repair (GG-NER) > UV-damaged DNA-binding protein (UV-DDB) heterodimer > ubiquitination complex adapter component DDB1 (2); DNA damage response > nucleotide excision repair (NER) > global genome nucleotide excision repair (GG-NER) > UV-damaged DNA-binding protein (UV-DDB) heterodimer > component DDB2 (1)
